Protoheme biosynthesis in Limimaricola hongkongensis DSM 17492

Class: Porphyrin-containing compound metabolism. Proteins placed by automatic annotation (unreviewed entries).

Sub-pathway: protoheme from protoporphyrin-IX
Step 1 of 1: protoporphyrin ferrochelatase (EC 4.98.1.1); coproporphyrin ferrochelatase (EC 4.99.1.9). Genes: hemH (Lokhon_00740, A0A017HGD2)
  heme b + 2 H(+) = protoporphyrin IX + Fe(2+) [RHEA:22584]
  Fe-coproporphyrin III + 2 H(+) = coproporphyrin III + Fe(2+) [RHEA:49572]
